Protein biosynthesis > organelle machinery > plastidial ribosome > plastidial ribosome-associated proteins > ribosome biogenesis GTPase (RgbA)
Allium sativum, MapMan bin assignment (PLAZA 5.0)

Identifier: 17.7.2.3.7
Parent bin: Protein biosynthesis > organelle machinery > plastidial ribosome > plastidial ribosome-associated proteins

Genes assigned to this bin (1):
- Asa7G01343
